Organism: Punica granatum
Source: MapMan bin assignment (PLAZA 5.0)

Genes assigned to this bin (1):
- PGR044G0286

MapMan bin: Cell cycle organisation > DNA replication > elongation > DNA-tracking platform > PCNA sliding clamp loader complex > component RFC5
Identifier: 13.2.3.4.2.5
Parent bin: Cell cycle organisation > DNA replication > elongation > DNA-tracking platform > PCNA sliding clamp loader complex
